Organism: Eragrostis curvula
Source: MapMan bin assignment (PLAZA 5.0)

Factor (5):
EJB05_57786, EJB05_03592, EJB05_37332, EJB05_37333, EJB05_48095

Factor (2):
EJB05_30390, EJB05_32005

MapMan bin: External stimuli response > pathogen > effector-triggered immunity (ETI) network > RIN4-RPM1 immune signalling
Identifier: 26.9.2.2
Parent bin: External stimuli response > pathogen > effector-triggered immunity (ETI) network
Child terms with annotated genes: External stimuli response > pathogen > effector-triggered immunity (ETI) network > RIN4-RPM1 immune signalling > RPM1-interacting factor (RIN4) (5); External stimuli response > pathogen > effector-triggered immunity (ETI) network > RIN4-RPM1 immune signalling > RIN4-regulatory factor (GCN4) (2)
